Organism: Paraburkholderia acidiphila. Proteins placed by automatic annotation (unreviewed entries).

Sub-pathway: (R)-lactate from methylglyoxal
Step 1 of 2: lactoylglutathione lyase (EC 4.4.1.5). Genes: gloA (FAZ97_11930, A0A7Z2G5T3)
  (R)-S-lactoylglutathione = methylglyoxal + glutathione [RHEA:19069]
Step 2 of 2: hydroxyacylglutathione hydrolase (EC 3.1.2.6). Genes: gloB (FAZ97_09510, A0A7Z2J8Z7)
  an S-(2-hydroxyacyl)glutathione + H2O = a 2-hydroxy carboxylate + glutathione + H(+) [RHEA:21864]

Pathway: methylglyoxal degradation (secondary metabolite metabolism) in Paraburkholderia acidiphila.
